glycine betaine biosynthesis III (plants)

Organism: Vitis vinifera
Source: GrapeCyc enzyme list, placed on PMN pathways by enzyme name (computationally predicted pathway/genome database)

Identifier: PWY1F-353
Synonyms: glycine betaine biosynthesis
Pathway class: Betaine Biosynthesis
Linked pathways: choline -> choline biosynthesis I
Evidence in the reference record: computational

Summary (from the reference record of this pathway):
General background Glycine betaine (N,N,N-trimethylglycine) is a very efficient osmolyte found in a wide range of bacteria and plants, where it is accumulated at high cytoplasmic concentrations in response to osmotic stress, to act as an osmoprotectant. In addition to its osmoprotectant activity, glycine betaine is also a potent protectant against mutagenic compounds [PMID 12730887, 15802867] and radiation-induced damage [PMID 12841603]. Glycine betaine can either be taken up directly from the environment, or synthesized. A common biosynthesis pathway for glycine betaine is from choline, utilizing a two-step pathway with betaine aldehyde as intermediate. This pathway is conserved in bacteria and plants, but shows divergence in the enzymes involved. Gram-negative bacteria, Gram-positive bacteria and higher plants all use a betaine aldehyde dehydrogenase (EC 1.2.1.8) to catalyze the conversion of betaine aldehyde to glycine betaine. The choline-to-betaine aldehyde reaction, however, is divergent: Gram-negative bacteria such as E. coli, Pseudomonas aeruginosa, and Synorhizobium meliloti utilize a choline dehydrogenase (EC 1.1.99.1) (see glycine betaine biosynthesis I (Gram-negative bacteria)), Gram-positive bacteria, such as Bacillus subtilis, use an alcohol dehydrogenase (EC 1.1.1.1) (see glycine betaine biosynthesis II (Gram-positive bacteria)), while high plants use a choline monooxygenase (EC 1.14.15.7) (this pathway). Certain Gram-positive bacteria, such as Arthrobacter pascens and Arthrobacter globiformis, as well as the fungus Cylindrocarpon didymun, use yet another enzyme to catalyze this conversion: they use a soluble choline oxidase that catalyzes both steps (see choline degradation II). There exists at least one more variation for the synthesis of glycine betaine, which is found in several halotolerant bacteria. The pathway was found in Halorhodospira halochloris (previously known as Ectothiorhodospira halochloris) and several other organisms, which synthesize glycine betaine from glycine through a series of methylation reactions [PMID 10896953] (see glycine betaine biosynthesis IV (from glycine)). However, since methylation reactions are among the most energy-consuming processes in nature (the regeneration of one active methyl group of S-adenosylmethionine costs the cell 12 ATP equivalents), it is not surprising that this pathway is less common. About this pathway Glycine betain biosynthesis in plants differs from that in bacteria and animal. Plants convert choline to betaine aldehyde by the activity of choline monooxygenase, a Rieske type iron-sulfur-containing enzyme, whereas bacteria and animals catalyze this reaction utilizing either choline dehydrogenase or choline oxidase. The two enzymes of this pathway have been characterized in plants including spinach and sugar beet. Arabidopsis is generally considered a non-glycine betaine accumulating plant [PMID 12192001], yet data suggests the endogenous glycine betaine level can be induced by cold acclimation and water stress [PMID 11378169].

Steps:
1. choline + dioxygen + 2 reduced ferredoxin [iron-sulfur] cluster + 2 H+ => betaine aldehyde hydrate + H2O + 2 oxidized ferredoxin [iron-sulfur] cluster (EC 1.14.15.7; RXN1F-357)
   enzyme: choline monooxygenase, encoded by Vitvi11g01177
2. betaine aldehyde hydrate <=> betaine aldehyde + H2O (RXN-6268; spontaneous)
3. betaine aldehyde + NAD+ + H2O => 2 H+ + glycine betaine + NADH (EC 1.2.1.8; BADH-RXN)
   enzyme: betaine aldehyde dehydrogenase, encoded by Vitvi14g01874, Vitvi10g04613, Vitvi14g00628, Vitvi17g01525, Vitvi17g04221, Vitvi17g04222

Genes (7): Vitvi11g01177, Vitvi14g01874, Vitvi10g04613, Vitvi14g00628, Vitvi17g01525, Vitvi17g04221, Vitvi17g04222
